Pathway: heparin pharmacodynamics pathway
Species: Chinchilla lanigera
Database: Rat Genome Database Pathway Ontology annotations
Description: The pathway of heparin-target interaction and of the biochemical or physiological responses to drug. Heparin is a naturally occurring anticoagulant that binds to and activates the thrombin inhibitor antithrombin III (AT). Genetic variations can cause differences in the response of the organism to the drug.
Identifier: PW:0002329
Parent terms: is a heparin drug pathway
Evidence codes: ISO sequence orthology

Genes annotated directly: ISO from SMPDB (21):
- Col1a1 (collagen type I alpha 1 chain)
- F10 (coagulation factor X)
- F11 (coagulation factor XI)
- F12 (coagulation factor XII)
- F13a1 (coagulation factor XIII A chain)
- F13b (coagulation factor XIII B chain)
- F2 (coagulation factor II, thrombin)
- F3 (coagulation factor III, tissue factor)
- F5 (coagulation factor V)
- F7 (coagulation factor VII)
- F8 (coagulation factor VIII)
- F9 (coagulation factor IX)
- Fga (fibrinogen alpha chain)
- Fgb (fibrinogen beta chain)
- Fgg (fibrinogen gamma chain)
- Ggcx (gamma-glutamyl carboxylase)
- Klkb1 (kallikrein B1)
- Plat (plasminogen activator, tissue type)
- Plg (plasminogen)
- Serpinc1 (serpin family C member 1)
- Vkorc1 (vitamin K epoxide reductase complex subunit 1)
